Mureine biosynthesis in Tessaracoccus flavescens SST-39T

Genome GCF_001998865.1 (Actinomycetota); 11 of 11 orthologous groups present.

- MurA, UDP-N-acetylglucosamine enolpyruvyl transferase (COG0766; EC 2.5.1.7): BW733_RS16765 (WP_077352325.1, 513 aa)
- MurB, UDP-N-acetylmuramate dehydrogenase (COG0812; 1.3.1.98): BW733_RS03390 (WP_237268367.1, 355 aa)
- MurC, UDP-N-acetylmuramate-alanine ligase (COG0773; EC 6.3.2.8): BW733_RS02090 (WP_077347461.1, 483 aa)
- MurD, UDP-N-acetylmuramoylalanine-D-glutamate ligase (COG0771; EC 6.3.2.9): BW733_RS02105 (WP_077347467.1, 488 aa)
- MurE, UDP-N-acetylmuramyl tripeptide synthase (COG0769; EC 6.3.2.13): BW733_RS02120 (WP_077347473.1, 518 aa)
- MurF, UDP-N-acetylmuramyl pentapeptide synthase (COG0770; EC 6.3.2.10): BW733_RS02115 (WP_077347471.1, 477 aa)
- Rfe, UDP-N-acetylmuramyl pentapeptide phosphotransferase/UDP-N-acetylglucosamine-1-phosphate transferase (COG0472; EC 2.7.8.13): BW733_RS02110 (WP_077347469.1, 356 aa), BW733_RS15660 (WP_077351935.1, 381 aa)
- MurG, UDP-N-acetylglucosamine:LPS N-acetylglucosamine transferase (COG0707; EC 2.4.1.227): BW733_RS02095 (WP_077347463.1, 364 aa)
- MurI, Glutamate racemase (COG0796; EC 5.1.1.3): BW733_RS13530 (WP_077351289.1, 280 aa)
- DdlA, D-alanine-D-alanine ligase (COG1181; EC 6.3.2.4): BW733_RS07745 (WP_179947145.1, 311 aa), BW733_RS15060 (WP_077351757.1, 370 aa)
- Alr, Alanine racemase (COG0787; EC 5.1.1.1): BW733_RS06415 (WP_077348955.1, 371 aa), BW733_RS07005 (WP_077349159.1, 340 aa)
